Starch and sucrose metabolism - Roseomonas sp. FDAARGOS_362
KEGG pathway ros00500
Organism: Roseomonas sp. FDAARGOS_362 (Prokaryotes > Bacteria > Alphaproteobacteria > Roseomonas)
The steps and any description are KEGG's general ones. This genome's genes are matched to them by orthology.
Class: Metabolism > Carbohydrate metabolism

## Trehalose biosynthesis, D-glucose-1P => trehalose (module M00565, complete in this genome)
Step 1: D-Glucose 1-phosphate => ADP-glucose. ATP + D-Glucose 1-phosphate <=> Diphosphate + ADP-glucose (R00948, EC 2.7.7.27). Catalysed by glucose-1-phosphate adenylyltransferase: glgC (CTJ15_14005).
Step 2: ADP-glucose => Amylose. ADP-glucose + Amylose <=> ADP + Amylose (R02421, EC 2.4.1.21). Catalysed by starch synthase: CTJ15_14000.
Step 3: Amylose <=> Starch (R02110, EC 2.4.1.18). Catalysed by 1,4-alpha-glucan branching enzyme: CTJ15_13860.
Step 4: Starch => Maltodextrin. Starch + n H2O <=> (n+1) Maltodextrin (R11261, EC 3.2.1.68). Catalysed by isoamylase: glgX (CTJ15_13865), glgX (CTJ15_20160).
Step 5: Maltodextrin <=> 1-alpha-D-[(1->4)-alpha-D-Glucosyl](n-1)-alpha-D-glucopyranoside (R01824, EC 5.4.99.15). Catalysed by (1->4)-alpha-D-glucan 1-alpha-D-glucosylmutase: treY (CTJ15_13990).
Step 6: 1-alpha-D-[(1->4)-alpha-D-Glucosyl](n-1)-alpha-D-glucopyranoside => alpha,alpha-Trehalose. 1-alpha-D-[(1->4)-alpha-D-Glucosyl](n-1)-alpha-D-glucopyranoside + H2O <=> alpha,alpha-Trehalose + Maltodextrin (R11256, EC 3.2.1.141). Catalysed by maltooligosyltrehalose trehalohydrolase: treZ (CTJ15_13870).

## Further reactions
- D-Glucose 1-phosphate => UDP-glucose. UTP + D-Glucose 1-phosphate <=> Diphosphate + UDP-glucose (R00289, EC 2.7.7.9). Catalysed by UTP--glucose-1-phosphate uridylyltransferase: galU (CTJ15_11855).
- Starch => D-Glucose 1-phosphate. Starch + Orthophosphate <=> Amylose + D-Glucose 1-phosphate (R02111, EC 2.4.1.1). Catalysed by glycogen phosphorylase: CTJ15_13995; 4-alpha-glucanotransferase: malQ (CTJ15_13875).
- D-Glucose 1-phosphate => CDP-glucose. CTP + D-Glucose 1-phosphate <=> Diphosphate + CDP-glucose (R00956, EC 2.7.7.33). Catalysed by glucose-1-phosphate cytidylyltransferase: rfbF (CTJ15_16060).
- D-Glucose => D-Glucose 6-phosphate. ATP + D-Glucose <=> ADP + D-Glucose 6-phosphate (R00299, EC 2.7.1.2). Catalysed by glucokinase: glk (CTJ15_20975).
- D-Glucose 6-phosphate <=> D-Fructose 6-phosphate (R00771, EC 5.3.1.9). Catalysed by glucose-6-phosphate isomerase: CTJ15_14755.
- UDP-glucose + D-Glucose 6-phosphate => alpha,alpha'-Trehalose 6-phosphate. UDP-glucose + alpha-D-Glucose 6-phosphate <=> UDP + alpha,alpha'-Trehalose 6-phosphate (R02737, EC 2.4.1.15). Catalysed by trehalose 6-phosphate synthase: CTJ15_06175.
- alpha,alpha'-Trehalose 6-phosphate => alpha,alpha-Trehalose. alpha,alpha'-Trehalose 6-phosphate + H2O <=> alpha,alpha-Trehalose + Orthophosphate (R02778, EC 3.1.3.12). Catalysed by trehalose 6-phosphate phosphatase: otsB (CTJ15_06170).
- alpha-Maltose 1-phosphate => Amylose. alpha-Maltose 1-phosphate + Amylose(n) <=> Orthophosphate + Amylose(n+2) (R09994, EC 2.4.99.16). Catalysed by starch synthase (maltosyl-transferring): CTJ15_13850.
- Starch <=> Dextrin + Maltose (R02112, EC 3.2.1.1). Catalysed by maltose alpha-D-glucosyltransferase / alpha-amylase: treS (CTJ15_13855), CTJ15_14055.
- Maltose => D-Glucose. Maltose + H2O <=> 2 D-Glucose (R00028, EC 3.2.1.20). Catalysed by alpha-glucosidase: CTJ15_00200, CTJ15_05285.
- Maltose <=> alpha,alpha-Trehalose (R01557, EC 5.4.99.16). Catalysed by maltose alpha-D-glucosyltransferase / alpha-amylase: treS, CTJ15_14055.
- Maltose => D-Glucose + Amylose. Amylose + n D-Glucose <=> n Maltose (R05196, EC 2.4.1.25). Catalysed by 4-alpha-glucanotransferase: malQ.
- Maltodextrin => Maltose. Maltodextrin + H2O <=> Maltose (R11262, EC 3.2.1.1). Catalysed by maltose alpha-D-glucosyltransferase / alpha-amylase: treS, CTJ15_14055.
- Sucrose => D-Glucose + D-Fructose. Sucrose + H2O <=> D-Fructose + D-Glucose (R00801, EC 3.2.1.20). Catalysed by alpha-glucosidase: CTJ15_00200, CTJ15_05285.
- D-Fructose => D-Fructose 6-phosphate. ATP + D-Fructose <=> ADP + D-Fructose 6-phosphate (R00760, EC 2.7.1.4). Catalysed by fructokinase: CTJ15_10160.
- UDP-glucose => Cellulose. UDP-glucose + Cellulose <=> UDP + Cellulose (R02889, EC 2.4.1.12). Catalysed by cellulose synthase (UDP-forming): CTJ15_09985, CTJ15_09990.

## Compounds on the reference map, across all species
UDP-glucose; D-Glucose; D-Fructose 6-phosphate; Sucrose; D-Glucose 6-phosphate; D-Fructose; D-Glucose 1-phosphate; Cellobiose; Maltose; Isomaltose; Starch; Dextran; GDP-glucose; ADP-glucose; CDP-glucose; beta-D-Glucose 1-phosphate; alpha,alpha'-Trehalose 6-phosphate; Amylose; Dextrin; Cellulose; beta-D-Glucoside; 1,3-beta-D-Glucan; Cyclomaltodextrin; alpha,alpha-Trehalose; alpha-D-Glucose 1,6-bisphosphate; Levanbiose; Cellodextrin; Maltodextrin; Sucrose 6'-phosphate; Maltose 6'-phosphate; (2,1-beta-D-Fructosyl)n; 6-Phospho-beta-D-glucosyl-(1,4)-D-glucose; 3-Ketosucrose; Levan; 1-alpha-D-[(1->4)-alpha-D-Glucosyl](n-1)-alpha-D-glucopyranoside; Sucrose 6-phosphate; alpha-Maltose 1-phosphate

## Modules complete in this genome
- Trehalose biosynthesis, D-glucose-1P => trehalose (M00565)
- Glycogen biosynthesis, glucose-1P => glycogen/starch (M00854)

## Related pathways
- Glycolysis / Gluconeogenesis; Mycolic acid biosynthesis; Amino sugar and nucleotide sugar metabolism
